Path2Models BMID000000140952: Citrate cycle (TCA cycle)
Organism: Desulfotomaculum kuznetsovii (strain DSM 6115 / VKM B-1805 / 17)
24 reactions and 63 genes.
The model assigns no subsystems; reactions are grouped by the KEGG pathway of their KEGG reaction, so a group may be only a fragment of its pathway. Arrows are two-way because the pipeline did not curate directions.

reaction | equation | compartment | EC | gene rule | PMID
MNXR30609_i: isocitrate hydro-lyase (cis-aconitate-forming) | H2O + cis-aconitate(3-) ⇌ isocitrate(3-) | intracellular | 4.2.1.3 | Desku_3120 | -
MNXR31728_i: Isocitrate:NAD+ oxidoreductase (decarboxylating) | NAD(+) + isocitrate(3-) ⇌ NADH(2-) + CO(2) + 2-oxoglutarate | intracellular | 1.1.1.286, 1.1.1.41 | Desku_1672 or Desku_3123 | -
MNXR3972_i: 2-oxoglutarate:ferredoxin oxidoreductase (decarboxylating) | 2 H(+) + CO(2) + 2 reduced ferredoxin + succinyl-CoA(5-) ⇌ CoA + 2 oxidized ferredoxin + 2-oxoglutarate | intracellular | 1.2.7.3 | Desku_0030 or Desku_0031 or Desku_0032 or Desku_0033 or Desku_1531 or Desku_1911 or Desku_1912 or Desku_1913 or Desku_1914 or Desku_3130 or Desku_3131 or Desku_3132 or Desku_3133 | -
MNXR59171_i: R00621 | 2 H(+) + 2-oxoglutarate + Thiamine diphosphate ⇌ CO(2) + 3-Carboxy-1-hydroxypropyl-ThPP | intracellular | 1.2.4.2 | Desku_0030 or Desku_0031 or Desku_0032 or Desku_0033 or Desku_1531 or Desku_1911 or Desku_1912 or Desku_1913 or Desku_1914 or Desku_3130 or Desku_3131 or Desku_3132 or Desku_3133 | -
MNXR59473_i: R03316 | [Dihydrolipoyllysine-residue succinyltransferase] S-succinyldihydrolipoyllysine + Thiamine diphosphate ⇌ 3-Carboxy-1-hydroxypropyl-ThPP + Enzyme N6-(lipoyl)lysine | intracellular | 1.2.4.2 | Desku_0030 or Desku_0031 or Desku_0032 or Desku_0033 or Desku_1531 or Desku_1911 or Desku_1912 or Desku_1913 or Desku_1914 or Desku_3130 or Desku_3131 or Desku_3132 or Desku_3133 | -
MNXR60456_i: enzyme N6-(dihydrolipoyl)lysine:NAD+ oxidoreductase | H(+) + NADH(2-) + Enzyme N6-(lipoyl)lysine ⇌ dihydrolipoylprotein + NAD(+) | intracellular | 1.8.1.4 | Desku_0030 or Desku_0031 or Desku_0032 or Desku_0033 or Desku_1531 or Desku_1911 or Desku_1912 or Desku_1913 or Desku_1914 or Desku_3130 or Desku_3131 or Desku_3132 or Desku_3133 | -
MNXR15076_i: succinyl-CoA:enzyme N6-(dihydrolipoyl)lysine S-succinyltransferase | dihydrolipoylprotein + succinyl-CoA(5-) ⇌ CoA + [Dihydrolipoyllysine-residue succinyltransferase] S-succinyldihydrolipoyllysine | intracellular | 2.3.1.61 | Desku_0030 or Desku_0031 or Desku_0032 or Desku_0033 or Desku_1531 or Desku_1911 or Desku_1912 or Desku_1913 or Desku_1914 or Desku_3130 or Desku_3131 or Desku_3132 or Desku_3133 | -
MNXR3464_i: (S)-malate:NAD+ oxidoreductase | H(+) + NADH(2-) + oxaloacetate ⇌ NAD(+) + (S)-malate | intracellular | 1.1.1.299, 1.1.1.37, 1.1.1.38 | Desku_1368 or MetaCyc_GHV4_193_MONOMER or MetaCyc_GHV4_1398_MONOMER | -
MNXR2338_i: (S)-malate hydro-lyase (fumarate-forming) | H2O + fumarate(2-) ⇌ (S)-malate | intracellular | 4.2.1.2 | Desku_1358 or Desku_1359 or Desku_3104 or Desku_3105 or Desku_3251 or MetaCyc_GHV4_1388_MONOMER or MetaCyc_GHV4_1389_MONOMER or MetaCyc_GHV4_3301_MONOMER or MetaCyc_GHV4_3302_MONOMER | -
MNXR4383_i: ATP:oxaloacetate carboxy-lyase (transphosphorylating;phosphoenolpyruvate-forming) | CO(2) + ADP + phosphoenolpyruvate ⇌ ATP + oxaloacetate | intracellular | 4.1.1.49 | Desku_3085 or MetaCyc_GHV4_3135_MONOMER | -
MNXR1298_i: acetyl-CoA:oxaloacetate C-acetyltransferase (thioester-hydrolysing) | H2O + acetyl-CoA(4-) + oxaloacetate ⇌ H(+) + CoA + citrate | intracellular | 2.3.3.1, 2.3.3.3, 4.1.3.7 | Desku_3112 or Desku_1348 or Desku_2747 or MetaCyc_GHV4_3162_MONOMER | -
MNXR443_i: citrate hydro-lyase (cis-aconitate-forming) | H2O + cis-aconitate(3-) ⇌ citrate | intracellular | 4.2.1.3, 4.2.1.4 | Desku_3120 or MetaCyc_GHV4_3170_MONOMER | -
MNXR389_i: acetyl-CoA:oxaloacetate C-acetyltransferase [(pro-S)-carboxymethyl-forming, ADP-phosphorylating] | CoA + citrate + ATP ⇌ acetyl-CoA(4-) + oxaloacetate + ADP + phosphate | intracellular | 2.3.3.8, 4.1.3.6 | Desku_3112 or Desku_1348 or Desku_2747 | -
MNXR56605_i: pyruvate:ferredoxin 2-oxidoreductase (CoA-acetylating) | H(+) + CO(2) + reduced ferredoxin + acetyl-CoA(4-) ⇌ CoA + oxidized ferredoxin + pyruvate | intracellular | 1.2.7.-, 1.2.7.1 | Desku_2520 or MetaCyc_GHV4_42_MONOMER or MetaCyc_GHV4_1948_MONOMER | -
MNXR59103_i: pyruvate:thiamin diphosphate acetaldehydetransferase (decarboxylating) | H(+) + H(+) + pyruvate + Thiamine diphosphate ⇌ CO(2) + 2-Hydroxyethyl-ThPP | intracellular | 1.2.4.1, 2.2.1.6, 4.1.1.1 | Desku_0537 or Desku_2889 or Desku_2891 or Desku_2892 | -
MNXR55831_i: GTP:oxaloacetate carboxy-lyase (adding GTP;phosphoenolpyruvate-forming) | H(+) + oxaloacetate + GTP ⇌ CO(2) + GDP(2-) + phosphoenolpyruvate | intracellular | 4.1.1.32 | Desku_3085 | -
MNXR57656_i: ITP:oxaloacetate carboxy-lyase (adding ITP; phosphoenolpyruvate-forming) | H(+) + CO(2) + phosphoenolpyruvate + IDP ⇌ ITP(3-) + oxaloacetate | intracellular | 4.1.1.32, 4.1.1.49 | Desku_3085 | -
MNXR59181_i: Succinate:CoA ligase (IDP-forming) | H(+) + phosphate + IDP + succinyl-CoA(5-) ⇌ CoA + succinate(2-) + ITP(3-) | intracellular | 6.2.1.4 | Desku_1360 or Desku_1361 or Desku_3109 or Desku_3111 | -
MNXR4958_i: Succinate:CoA ligase (ADP-forming) | ADP + phosphate + succinyl-CoA(5-) ⇌ CoA + succinate(2-) + ATP | intracellular | 6.2.1.4, 6.2.1.5 | Desku_1360 or Desku_1361 or Desku_3109 or Desku_3111 | -
MNXR55927_i: Succinate:CoA ligase (GDP-forming) | H(+) + CoA + succinate(2-) + GTP ⇌ GDP(2-) + phosphate + succinyl-CoA(5-) | intracellular | 6.2.1.4 | Desku_1360 or Desku_1361 or Desku_3109 or Desku_3111 | -
MNXR35686_i: Succinate:ubiquinone oxidoreductase | succinate(2-) + Ubiquinone ⇌ Ubiquinol + fumarate(2-) | intracellular | 1.3.5.1 | Desku_0434 or Desku_0435 or Desku_0436 or Desku_0815 or Desku_1353 or Desku_1354 or Desku_1499 or Desku_3246 or Desku_3247 or Desku_3248 or Desku_3249 | -
MNXR4112_i: Pyruvate:carbon-dioxide ligase (ADP-forming) | pyruvate + ATP + bicarbonate ⇌ H(+) + oxaloacetate + ADP + phosphate | intracellular | 6.4.1.1 | Desku_0393 or Desku_1369 or Desku_1943 or MetaCyc_GHV4_1399_MONOMER or MetaCyc_GHV4_1979_MONOMER or MetaCyc_GHV4_1980_MONOMER | -
MNXR5404_i: oxalosuccinate carboxy-lyase (2-oxoglutarate-forming) | H(+) + oxalatosuccinate(3-) ⇌ CO(2) + 2-oxoglutarate | intracellular | 1.1.1.41, 1.1.1.42, 4.1.1.- | Desku_1672 or Desku_3123 | -
MNXR35657_i: Isocitrate:NADP+ oxidoreductase | H(+) + oxalatosuccinate(3-) + NADPH ⇌ NADP(+) + isocitrate(3-) | intracellular | 1.1.1.42 | Desku_1672 or Desku_3123 | -

Genes: Desku_3085, MetaCyc_GHV4_3135_MONOMER, Desku_0030, Desku_0031, Desku_0032, Desku_0033, Desku_1531, Desku_1911, Desku_1912, Desku_1913, Desku_1914, Desku_3130, Desku_3131, Desku_3132, Desku_3133, Desku_1360, Desku_1361, Desku_3109, Desku_3111, Desku_1672, Desku_3123, Desku_1358, Desku_1359, Desku_3104, Desku_3105, Desku_3251, MetaCyc_GHV4_1388_MONOMER, MetaCyc_GHV4_1389_MONOMER, MetaCyc_GHV4_3301_MONOMER, MetaCyc_GHV4_3302_MONOMER, Desku_3120, MetaCyc_GHV4_3170_MONOMER, Desku_3112, Desku_1348, Desku_2747, MetaCyc_GHV4_3162_MONOMER, Desku_1368, MetaCyc_GHV4_193_MONOMER, MetaCyc_GHV4_1398_MONOMER, Desku_0537, Desku_2889, Desku_2891, Desku_2892, Desku_2520, MetaCyc_GHV4_42_MONOMER, MetaCyc_GHV4_1948_MONOMER, Desku_0393, Desku_1369, Desku_1943, MetaCyc_GHV4_1399_MONOMER, MetaCyc_GHV4_1979_MONOMER, MetaCyc_GHV4_1980_MONOMER, Desku_0434, Desku_0435, Desku_0436, Desku_0815, Desku_1353, Desku_1354, Desku_1499, Desku_3246, Desku_3247, Desku_3248, Desku_3249